UDP-N-acetyl-alpha-D-glucosamine biosynthesis in Aspergillus heteromorphus CBS 117.55

Class: Nucleotide-sugar biosynthesis. Proteins placed by automatic annotation (unreviewed entries).

Sub-pathway: N-acetyl-alpha-D-glucosamine 1-phosphate from alpha-D-glucosamine 6-phosphate (route I)
Step 1 of 2: glucosamine-phosphate N-acetyltransferase (EC 2.3.1.4). Genes: BO70DRAFT_361605 (A0A317WEP8)
  D-glucosamine 6-phosphate + acetyl-CoA = N-acetyl-D-glucosamine 6-phosphate + CoA + H(+) [RHEA:10292]
Step 2 of 2: phosphoacetylglucosamine mutase (EC 5.4.2.3). Genes: BO70DRAFT_340214 (A0A317VPK4)
  N-acetyl-alpha-D-glucosamine 1-phosphate = N-acetyl-D-glucosamine 6-phosphate [RHEA:23804]

Sub-pathway: alpha-D-glucosamine 6-phosphate from D-fructose 6-phosphate
Step 1 of 1: glutamine--fructose-6-phosphate transaminase (isomerizing) (EC 2.6.1.16). Genes: BO70DRAFT_372446 (A0A317VT09)
  D-fructose 6-phosphate + L-glutamine = D-glucosamine 6-phosphate + L-glutamate [RHEA:13237]

Not placed at a step:
Other members. Genes: BO70DRAFT_342167 (A0A317VGK4), BO70DRAFT_130315 (A0A317WX35)
